Protoheme biosynthesis in Leptospira weilii serovar Ranarum str. ICFT

Class: Porphyrin-containing compound metabolism. Proteins placed by automatic annotation (unreviewed entries).

Sub-pathway: protoheme from protoporphyrin-IX
Step 1 of 1: protoporphyrin ferrochelatase (EC 4.98.1.1); coproporphyrin ferrochelatase (EC 4.99.1.9). Genes: hemH (LEP1GSC060_3832, N1WE82)
  heme b + 2 H(+) = protoporphyrin IX + Fe(2+) [RHEA:22584]
  Fe-coproporphyrin III + 2 H(+) = coproporphyrin III + Fe(2+) [RHEA:49572]

Not placed at a step:
Member: coproporphyrinogen III oxidase (coproporphyrin-forming) (EC 1.3.3.15). Genes: hemG (LEP1GSC060_3831, N1WRZ9)
  coproporphyrinogen III + 3 O2 = coproporphyrin III + 3 H2O2 [RHEA:43436]
